Chorismate biosynthesis in Campylobacter novaezeelandiae

Class: Metabolic intermediate biosynthesis. Proteins placed by automatic annotation (unreviewed entries).

Sub-pathway: chorismate from D-erythrose 4-phosphate and phosphoenolpyruvate
Step 2 of 7: 3-dehydroquinate synthase (EC 4.2.3.4). Genes: aroB (DU473_00160, A0A4Q9JVR3)
  7-phospho-2-dehydro-3-deoxy-D-arabino-heptonate = 3-dehydroquinate + phosphate [RHEA:21968]
Step 3 of 7: 3-dehydroquinate dehydratase (EC 4.2.1.10). Genes: aroQ (DU473_01725, A0A4Q9JVX0)
  3-dehydroquinate = 3-dehydroshikimate + H2O [RHEA:21096]
Step 4 of 7: shikimate dehydrogenase (NADP(+)) (EC 1.1.1.25). Genes: aroE (DU473_05160, A0A4Q9JVV4)
  shikimate + NADP(+) = 3-dehydroshikimate + NADPH + H(+) [RHEA:17737]
Step 5 of 7: shikimate kinase (EC 2.7.1.71). Genes: aroK (DU473_05035, A0A4Q9JTT5)
  shikimate + ATP = 3-phosphoshikimate + ADP + H(+) [RHEA:13121]
Step 6 of 7: 3-phosphoshikimate 1-carboxyvinyltransferase (EC 2.5.1.19). Genes: aroA (DU473_03775, A0A4Q9JU88)
  3-phosphoshikimate + phosphoenolpyruvate = 5-O-(1-carboxyvinyl)-3-phosphoshikimate + phosphate [RHEA:21256]
Step 7 of 7: chorismate synthase (EC 4.2.3.5). Genes: aroC (DU473_05075, A0A4Q9JTS1)
  5-O-(1-carboxyvinyl)-3-phosphoshikimate = chorismate + phosphate [RHEA:21020]
